Organism: Collybiopsis luxurians FD-317 M1. Proteins placed by automatic annotation (unreviewed entries).

Other members. Genes: GYMLUDRAFT_46994 (A0A0D0BNU4)

Pathway: selenocysteinyl-tRNA(Sec) biosynthesis (aminoacyl-trna biosynthesis) in Collybiopsis luxurians FD-317 M1.
